Protein biosynthesis > ribosome biogenesis > large ribosomal subunit (LSU) > LSU processome > pre-60S ribosomal subunit nuclear export > export factor (NMD3)
Lotus japonicus, MapMan bin assignment (MapMan store resource 543)

Identifier: 17.1.2.2.2.5
Parent bin: Protein biosynthesis > ribosome biogenesis > large ribosomal subunit (LSU) > LSU processome > pre-60S ribosomal subunit nuclear export

Genes assigned to this bin (4):
- lotjagi1g1v0308000
- lotjagi2g1v0224200
- lotjagi3g1v0030300
- lotjagi1g1v0441200
